DNA replication - Sulfurimonas sp. CVO
KEGG pathway sulc03030
Organism: Sulfurimonas sp. CVO (Prokaryotes > Bacteria > Campylobacterota > Sulfurimonas)
Derived from the reference map by orthology, which does not show that the pathway is active here.
Class: Genetic Information Processing > Replication and repair

Genes
  CVO_02090: 3'-5' exonuclease [K02342; EC 2.7.7.7]
  CVO_02750: 3'-5' exonuclease [K02342; EC 2.7.7.7]
  CVO_05495: DNA polymerase III subunit alpha [K02337; EC 2.7.7.7]
  CVO_02200: DNA polymerase III subunit gamma/tau [K02343; EC 2.7.7.7]
  CVO_01930: DNA polymerase III subunit delta' [K02341; EC 2.7.7.7]
  CVO_07130: hypothetical protein [K02340; EC 2.7.7.7]
  CVO_09520: DNA polymerase III subunit beta [K02338; EC 2.7.7.7]
  CVO_07865: replicative DNA helicase [K02314; EC 5.6.2.3]
  dnaG (CVO_09400): DNA primase [K02316; EC 2.7.7.101]
  CVO_01875: single-stranded DNA-binding protein [K03111]
  CVO_00125: ribonuclease HI [K03469; EC 3.1.26.4]
  CVO_04125: ribonuclease H [K03469; EC 3.1.26.4]
  CVO_08380: ribonuclease HII [K03470; EC 3.1.26.4]
  ligA (CVO_03165): NAD-dependent DNA ligase LigA [K01972; EC 6.5.1.2]
